# Novobiocin biosynthesis - Billgrantia sulfidoxydans
KEGG pathway hsx00401
Organism: Billgrantia sulfidoxydans (Prokaryotes > Bacteria > other Gammaproteobacteria > Billgrantia)
Projected from a reference pathway through KEGG orthologs, so not all of it need apply to this organism.
Class: Metabolism > Biosynthesis of other secondary metabolites

## Reactions
- L-Tyrosine <=> 3-(4-Hydroxyphenyl)pyruvate. L-Tyrosine + 2-Oxoglutarate <=> 3-(4-Hydroxyphenyl)pyruvate + L-Glutamate (R00734, EC 2.6.1.1, 2.6.1.9). Catalysed by aspartate aminotransferase: HNO51_12560; histidinol-phosphate aminotransferase: HNO51_10025, HNO51_19515.
- Prephenate => 3-(4-Hydroxyphenyl)pyruvate. Prephenate + NAD+ <=> 3-(4-Hydroxyphenyl)pyruvate + CO2 + NADH + H+ (R01728, EC 1.3.1.12). Catalysed by cyclohexadieny/prephenate dehydrogenase / 3-phosphoshikimate 1-carboxyvinyltransferase: HNO51_11660.
